# Tryptophan metabolism - Cajanus cajan (pigeon pea)
KEGG pathway ccaj00380
Organism: Cajanus cajan (pigeon pea) (Eukaryotes > Plants > Eudicots > Pea family)
The steps and any description are KEGG's general ones. This genome's genes are matched to them by orthology.
Class: Metabolism > Amino acid metabolism

## Melatonin biosynthesis, plants, tryptophan => serotonin => melatonin (module M00936, partly present)
1) L-Tryptophan => Tryptamine. L-Tryptophan <=> Tryptamine + CO2 (R00685, EC 4.1.1.105, 4.1.1.28). Catalysed by aromatic-L-amino-acid/L-tryptophan decarboxylase: 109788945, 109792523, AAS (109804590).
2) Tryptamine => Serotonin. Reaction R12659. No gene is listed for this step.
3) Serotonin => N-Acetylserotonin. Acetyl-CoA + Serotonin <=> CoA + N-Acetylserotonin (R02911, EC 2.3.1.87). Catalysed by aralkylamine N-acetyltransferase: NSI (109788951), 109789881.
4) N-Acetylserotonin => Melatonin. S-Adenosyl-L-methionine + N-Acetylserotonin <=> S-Adenosyl-L-homocysteine + Melatonin (R03130, EC 2.1.1.4). Catalysed by caffeic acid 3-O-methyltransferase / acetylserotonin O-methyltransferase / flavone 3'-O-methyltransferase: 109789134, 109794407, 109797532, OMT1 (109817907); acetylserotonin O-methyltransferase, plant: 109802789, 109811568, 109815244.

## Further reactions
* 5-Hydroxy-L-tryptophan => Serotonin. 5-Hydroxy-L-tryptophan <=> Serotonin + CO2 (R02701, EC 4.1.1.28). Catalysed by aromatic-L-amino-acid/L-tryptophan decarboxylase: 109788945, 109792523, AAS.
* 3-Hydroxyanthranilate => Cinnavalininate. 2 3-Hydroxyanthranilate + 4 Oxygen <=> Cinnavalininate + 2 Superoxide + 2 Hydrogen peroxide + 2 H+ (R02670, EC 1.11.1.6). Catalysed by catalase: 109800137, 109814601.
* Indole-3-acetate => 2-Oxoindole-3-acetate. Indole-3-acetate + 2-Oxoglutarate + Oxygen <=> 2-Oxoindole-3-acetate + Succinate + CO2 (R12501, EC 1.14.11.-). Catalysed by 2-oxoglutarate-dependent dioxygenase: 109788526, 109789304, 109789306, 109793783, 109793873, 109806802.
* Indole-3-acetaldehyde => Indole-3-acetate. Indole-3-acetaldehyde + NAD+ + H2O <=> Indole-3-acetate + NADH + H+ (R02678, EC 1.2.1.3). Catalysed by aldehyde dehydrogenase (NAD+): 109789430, 109793120, 109793121, 109801228, 109806074, 109808064, 109808416, 109808506, 109809197, 109813397, ALDH3F1 (109814122), ALDH3H1 (109816060); aldehyde dehydrogenase family 7 member A1: ALDH7B4 (109817465).
* Indolepyruvate => Indole-3-acetate. Indolepyruvate + NADPH + H+ + Oxygen <=> Indole-3-acetate + NADP+ + H2O + CO2 (R10181, EC 1.14.13.168). Catalysed by indole-3-pyruvate monooxygenase: 109788604, 109789853, YUC2 (109792352), 109796769, 109797732, 109797933, YUC5 (109798060), 109801064, 109804146, 109805048, 109809715, YUC6 (109813010), 109816780, 109816789, 109818125, 109818996, 109819364.
* Indolepyruvate => L-Tryptophan. L-Methionine + Indolepyruvate <=> 4-Methylthio-2-oxobutanoic acid + L-Tryptophan (R12055, EC 2.6.1.-). Catalysed by aromatic aminotransferase: 109805483.
* (Indol-3-yl)acetamide => Indole-3-acetate. (Indol-3-yl)acetamide + H2O <=> Indole-3-acetate + Ammonia (R03096, EC 3.5.1.4). Catalysed by amidase: AMI1 (109790093), 109810681.
* Indolylmethylthiohydroximate => Indolylmethyl-desulfoglucosinolate. Indolylmethylthiohydroximate + UDP-glucose <=> Indolylmethyl-desulfoglucosinolate + UDP (R08164, EC 2.4.1.195). Catalysed by N-hydroxythioamide S-beta-glucosyltransferase: 109800656, 109801468.
* L-Tryptophan => Indolepyruvate. L-Tryptophan + Pyruvate <=> Indolepyruvate + L-Alanine (R10180, EC 2.6.1.99). Catalysed by L-tryptophan---pyruvate aminotransferase: 109797027, 109801329, 109807609.
* 2-Oxoadipate => Glutaryl-CoA. 2-Oxoadipate + CoA + NAD+ <=> Glutaryl-CoA + CO2 + NADH + H+ (R01933, EC 1.2.1.-). Catalysed by dihydrolipoyl dehydrogenase: 109793046, LPD1 (109808086), 109811008; 2-oxoglutarate dehydrogenase E2 component (dihydrolipoamide succinyltransferase): 109818236.
* Crotonoyl-CoA => (S)-3-Hydroxybutanoyl-CoA. (S)-3-Hydroxybutanoyl-CoA <=> Crotonoyl-CoA + H2O (R03026, EC 4.2.1.17). Catalysed by enoyl-CoA hydratase: ECHIA (109808378).
* Acetoacetyl-CoA => Acetyl-CoA. 2 Acetyl-CoA <=> CoA + Acetoacetyl-CoA (R00238, EC 2.3.1.9). Catalysed by acetyl-CoA C-acetyltransferase: 109811393, 109814357.
* 5-Hydroxykynurenine => 5-Hydroxykynurenamine. 5-Hydroxykynurenamine + CO2 <=> 5-Hydroxykynurenine (R04909, EC 4.1.1.28). Catalysed by aromatic-L-amino-acid/L-tryptophan decarboxylase: 109788945, 109792523, AAS.
* 5-Hydroxyindoleacetaldehyde => 5-Hydroxyindoleacetate. 5-Hydroxyindoleacetaldehyde + NAD+ + H2O <=> 5-Hydroxyindoleacetate + H+ + NADH (R04903, EC 1.2.1.3). Catalysed by aldehyde dehydrogenase (NAD+): 109789430, 109793120, 109793121, 109801228, 109806074, 109808064, 109808416, 109808506, 109809197, 109813397, ALDH3F1, ALDH3H1; aldehyde dehydrogenase family 7 member A1: ALDH7B4.

## Compounds on the reference map, across all species
Acetyl-CoA; L-Tryptophan; Anthranilate; 2-Oxoadipate; L-Kynurenine; Indolepyruvate; Acetoacetyl-CoA; Tryptamine; Indole; Glutaryl-CoA; 3-Hydroxyanthranilate; Indole-3-acetaldehyde; 5-Hydroxy-L-tryptophan; Serotonin; Crotonoyl-CoA; Indole-3-acetate; Indole-3-ethanol; N-Acetylserotonin; 7,8-Dihydroxykynurenate; (S)-3-Hydroxybutanoyl-CoA; 7,8-Dihydro-7,8-dihydroxykynurenate; 4-(2-Aminophenyl)-2,4-dioxobutanoate; Melatonin; 4-Hydroxy-2-quinolinecarboxylic acid; 2-Aminophenol; 2-Aminophenoxazin-3-one; N-Acetylisatin; 2-Aminomuconate; N-Acetylindoxyl; Xanthurenic acid; (Indol-3-yl)acetamide; L-Formylkynurenine; 2,3-Dihydroxyindole; Indole-3-acetaldehyde oxime; 3-Indoleacetonitrile; 3-Hydroxy-L-kynurenine; (Indol-3-yl)glycolaldehyde; gamma-Oxalocrotonate; 2-Formylaminobenzaldehyde; Quinolinate; 2-Aminomuconate semialdehyde; 2-Amino-3-carboxymuconate semialdehyde; 5-Hydroxyindoleacetaldehyde; 5-Hydroxyindoleacetate; 3-Hydroxykynurenamine; 4,8-Dihydroxyquinoline; 5-Hydroxykynurenamine; 4,6-Dihydroxyquinoline; Cinnavalininate; 5-(3'-Carboxy-3'-oxopropenyl)-4,6-dihydroxypicolinate; Formyl-N-acetyl-5-methoxykynurenamine; 6-Hydroxymelatonin; 3-Methylindolepyruvate; 4-(2-Amino-3-hydroxyphenyl)-2,4-dioxobutanoate; 5-Hydroxyindolepyruvate; Formyl-5-hydroxykynurenamine; 5-Hydroxy-N-formylkynurenine; 5-Hydroxykynurenine; 4-(2-Amino-5-hydroxyphenyl)-2,4-dioxobutanoate; Formylanthranilate; 5-(2'-Formylethyl)-4,6-dihydroxypicolinate; 5-(2'-Carboxyethyl)-4,6-dihydroxypicolinate; 5-(3'-Carboxy-3'-oxopropyl)-4,6-dihydroxypicolinate; Indoxyl; 5-Methoxytryptamine; 5-Methoxyindoleacetate; 6-Hydroxykynurenate; 8-Methoxykynurenate; 3-Methoxyanthranilate; 5-Hydroxyindoleacetylglycine; 3-Methyldioxyindole; 2-Formaminobenzoylacetate; Glucobrassicin; N-Methylserotonin; N-Methyltryptamine; Skatole; Picolinic acid; Indolylmethylthiohydroximate; Indolylmethyl-desulfoglucosinolate; S-(Indolylmethylthiohydroximoyl)-L-cysteine; N-Hydroxyl-tryptamine; (R)-(Indol-3-yl)lactate; 2-Oxoindole-3-acetate; Didemethylasterriquinone D

## Related pathways
* Glycolysis / Gluconeogenesis; Phenylalanine, tyrosine and tryptophan biosynthesis; Nicotinate and nicotinamide metabolism
